Roseitalea-porphyridii (paromita98/RECONSTRUCTION-OF-GENOME-SCALE-METABOLIC-MODEL): oleate biosynthesis IV (anaerobic)
Organism: Roseitalea porphyridii
57 reactions and 11 genes.

reaction | equation | compartment | EC | gene rule | PMID
rxn05324_c0: Dodecanoyl-[acyl-carrier protein]:malonyl-CoA C-acyltransferase(decarboxylating, oxoacyl- and enoyl-reducing) | H+ + NADH + (2E)-Dodecenoyl-[acp] → NAD + Dodecanoyl-ACP | cytosol | 1.3.1.9 | NZ_CP036532_1_441983_443503 or NZ_CP036532_1_682438_681659 or NZ_CP036532_1_918124_916592 or NZ_CP036532_1_989057_988296 | -
rxn05345_c0: dodecanoyl-[acyl-carrier-protein]:malonyl-[acyl-carrier-protein] C-acyltransferase (decarboxylating) | H+ + Dodecanoyl-ACP + Malonyl-acyl-carrierprotein- → CO2 + 3-oxotetradecanoyl-acp + ACP | cytosol | 2.3.1.179, 2.3.1.41 | NZ_CP036532_1_1339208_1340461 or NZ_CP036532_1_139637_140842 or NZ_CP036532_1_1434014_1434982 or NZ_CP036532_1_2526525_2527781 or NZ_CP036532_1_441983_443503 or NZ_CP036532_1_683691_682477 or NZ_CP036532_1_918124_916592 | -
rxn05342_c0: (3R)-3-Hydroxytetradecanoyl-[acyl-carrier-protein]:NADP+ oxidoreductase | NADP + HMA ⇌ H+ + NADPH + 3-oxotetradecanoyl-acp | cytosol | 1.1.1.100 | NZ_CP036532_1_1338063_1338797 or NZ_CP036532_1_441983_443503 or NZ_CP036532_1_918124_916592 | -
rxn05329_c0: (3R)-3-Hydroxybutanoyl-[acyl-carrier-protein] hydro-lyase | (R)-3-Hydroxybutanoyl-[acyl-carrier protein] → H2O + But-2-enoyl-[acyl-carrier protein] | cytosol | 4.2.1.59, 4.2.1.58, 4.2.1.60, 4.2.1.61 | NZ_CP036532_1_684224_683724 | -
rxn05322_c0: Butyryl-[acyl-carrier protein]:malonyl-CoA C-acyltransferase(decarboxylating, oxoacyl- and enoyl-reducing) | H+ + NADH + But-2-enoyl-[acyl-carrier protein] → NAD + Butyryl-ACP | cytosol | 1.3.1.9 | NZ_CP036532_1_441983_443503 or NZ_CP036532_1_682438_681659 or NZ_CP036532_1_918124_916592 or NZ_CP036532_1_989057_988296 | -
rxn05346_c0: butyryl-[acyl-carrier protein]:malonyl-[acyl-carrier-protein] C-acyltransferase (decarboxylating) | H+ + Butyryl-ACP + Malonyl-acyl-carrierprotein- → CO2 + 3-Oxohexanoyl-[acp] + ACP | cytosol | 2.3.1.179, 2.3.1.41 | NZ_CP036532_1_1339208_1340461 or NZ_CP036532_1_139637_140842 or NZ_CP036532_1_1434014_1434982 or NZ_CP036532_1_2526525_2527781 or NZ_CP036532_1_441983_443503 or NZ_CP036532_1_683691_682477 or NZ_CP036532_1_918124_916592 | -
rxn05337_c0: (3R)-3-Hydroxyhexanoyl-[acyl-carrier-protein]:NADP+ oxidoreductase | NADP + D-3-Hydroxyhexanoyl-[acp] ⇌ H+ + NADPH + 3-Oxohexanoyl-[acp] | cytosol | 1.1.1.100 | NZ_CP036532_1_1338063_1338797 or NZ_CP036532_1_441983_443503 or NZ_CP036532_1_918124_916592 | -
rxn07981_c0: 3-hydroxyacyl-[acyl-carrier-protein] dehydratase (n-C4:0) | (R)-3-Hydroxyacyl-[acyl-carrier protein] ⇌ H2O + But-2-enoyl-[acyl-carrier protein] | cytosol | 4.2.1.59, 4.2.1.58, 4.2.1.60, 4.2.1.61 | NZ_CP036532_1_684224_683724 | -
rxn05330_c0: (3R)-3-Hydroxybutanoyl-[acyl-carrier-protein] hydro-lyase | D-3-Hydroxyhexanoyl-[acp] ⇌ H2O + (2E)-Hexenoyl-[acp] | cytosol | 4.2.1.59, 4.2.1.58, 4.2.1.60, 4.2.1.61 | NZ_CP036532_1_441983_443503 or NZ_CP036532_1_684224_683724 or NZ_CP036532_1_918124_916592 | -
rxn05326_c0: Hexanoyl-[acyl-carrier protein]:malonyl-CoA C-acyltransferase(decarboxylating, oxoacyl- and enoyl-reducing) | H+ + NADH + (2E)-Hexenoyl-[acp] → NAD + Hexanoyl-ACP | cytosol | 1.3.1.9 | NZ_CP036532_1_441983_443503 or NZ_CP036532_1_682438_681659 or NZ_CP036532_1_918124_916592 or NZ_CP036532_1_989057_988296 | -
rxn05350_c0: hexanoyl-[acyl-carrier protein]:malonyl-[acyl-carrier-protein] C-acyltransferase (decarboxylating) | H+ + Hexanoyl-ACP + Malonyl-acyl-carrierprotein- → CO2 + 3-oxooctanoyl-acp + ACP | cytosol | 2.3.1.179, 2.3.1.41 | NZ_CP036532_1_1339208_1340461 or NZ_CP036532_1_139637_140842 or NZ_CP036532_1_1434014_1434982 or NZ_CP036532_1_2526525_2527781 or NZ_CP036532_1_441983_443503 or NZ_CP036532_1_683691_682477 or NZ_CP036532_1_918124_916592 | -
rxn05341_c0: (3R)-3-Hydroxyoctanoyl-[acyl-carrier-protein]:NADP+ oxidoreductase | NADP + (R)-3-Hydroxyoctanoyl-[acyl-carrier protein] ⇌ H+ + NADPH + 3-oxooctanoyl-acp | cytosol | 1.1.1.100 | NZ_CP036532_1_1338063_1338797 or NZ_CP036532_1_441983_443503 or NZ_CP036532_1_918124_916592 | -
rxn05332_c0: (3R)-3-Hydroxypalmitoyl-[acyl-carrier-protein] hydro-lyase | R-3-hydroxypalmitoyl-acyl-carrierprotein- ⇌ H2O + (2E)-Hexadecenoyl-[acp] | cytosol | 4.2.1.59, 4.2.1.58, 4.2.1.60, 4.2.1.61 | NZ_CP036532_1_441983_443503 or NZ_CP036532_1_684224_683724 or NZ_CP036532_1_918124_916592 | -
rxn05328_c0: Hexadecanoyl-[acyl-carrier protein]:malonyl-CoA C-acyltransferase(decarboxylating, oxoacyl- and enoyl-reducing) | H+ + NADH + (2E)-Hexadecenoyl-[acp] → NAD + hexadecanoyl-acp | cytosol | 1.3.1.9 | NZ_CP036532_1_441983_443503 or NZ_CP036532_1_682438_681659 or NZ_CP036532_1_918124_916592 or NZ_CP036532_1_989057_988296 | -
rxn08392_c0: trans hexadecenoyl-[acp] reductase | H+ + NADH + (2E)-Hexadecenoyl-[acp] → NAD + Palmitoyl-ACP | cytosol | 1.3.1.9 | NZ_CP036532_1_682438_681659 or NZ_CP036532_1_989057_988296 | -
rxn08001_c0: 3-oxoacyl-[acyl-carrier-protein] synthase (n-C18:0) | H+ + Malonyl-acyl-carrierprotein- + Palmitoyl-ACP → CO2 + ACP + 3-Oxooctadecanoyl-[acyl-carrier protein] | cytosol | 2.3.1.179, 2.3.1.41 | NZ_CP036532_1_1339208_1340461 or NZ_CP036532_1_139637_140842 or NZ_CP036532_1_2526525_2527781 or NZ_CP036532_1_683691_682477 | -
rxn07992_c0: 3-oxoacyl-[acyl-carrier-protein] reductase (n-C18:0) | H+ + NADPH + 3-Oxooctadecanoyl-[acyl-carrier protein] ⇌ NADP + R-3-Hydroxyoctadecanoyl-acyl-carrierprotein- | cytosol | 1.1.1.100 | NZ_CP036532_1_1338063_1338797 | -
rxn07979_c0: 3-hydroxyacyl-[acyl-carrier-protein] dehydratase (n-C18:0) | R-3-Hydroxyoctadecanoyl-acyl-carrierprotein- → H2O + trans-octadec-2-enoyl-[acyl-carrier protein] | cytosol | 4.2.1.59, 4.2.1.58, 4.2.1.60, 4.2.1.61 | NZ_CP036532_1_684224_683724 | -
rxn05334_c0: (3R)-3-Hydroxybutanoyl-[acyl-carrier-protein] hydro-lyase | (R)-3-Hydroxyoctanoyl-[acyl-carrier protein] → H2O + (2E)-Octenoyl-[acp] | cytosol | 4.2.1.59, 4.2.1.58, 4.2.1.60, 4.2.1.61 | NZ_CP036532_1_441983_443503 or NZ_CP036532_1_684224_683724 or NZ_CP036532_1_918124_916592 | -
rxn05325_c0: Octanoyl-[acyl-carrier protein]:malonyl-CoA C-acyltransferase(decarboxylating, oxoacyl- and enoyl-reducing) | H+ + NADH + (2E)-Octenoyl-[acp] → NAD + Octanoyl-ACP | cytosol | 1.3.1.9 | NZ_CP036532_1_441983_443503 or NZ_CP036532_1_682438_681659 or NZ_CP036532_1_918124_916592 or NZ_CP036532_1_989057_988296 | -
rxn05343_c0: Octanoyl-[acyl-carrier protein]:malonyl-[acyl-carrier-protein] C-acyltransferase (decarboxylating) | H+ + Octanoyl-ACP + Malonyl-acyl-carrierprotein- → CO2 + 3-oxodecanoyl-acp + ACP | cytosol | 2.3.1.179, 2.3.1.41 | NZ_CP036532_1_1339208_1340461 or NZ_CP036532_1_139637_140842 or NZ_CP036532_1_1434014_1434982 or NZ_CP036532_1_2526525_2527781 or NZ_CP036532_1_441983_443503 or NZ_CP036532_1_683691_682477 or NZ_CP036532_1_918124_916592 | -
rxn05338_c0: (3R)-3-Hydroxydecanoyl-[acyl-carrier-protein]:NADP+ oxidoreductase | H+ + NADPH + 3-oxodecanoyl-acp → NADP + (R)-3-Hydroxydecanoyl-[acyl-carrier protein] | cytosol | 1.1.1.100 | NZ_CP036532_1_1338063_1338797 or NZ_CP036532_1_441983_443503 or NZ_CP036532_1_918124_916592 | -
rxn05333_c0: (3R)-3-Hydroxybutanoyl-[acyl-carrier-protein] hydro-lyase | (R)-3-Hydroxydecanoyl-[acyl-carrier protein] ⇌ H2O + (2E)-Decenoyl-[acp] | cytosol | 4.2.1.59, 4.2.1.58, 4.2.1.60, 4.2.1.61 | NZ_CP036532_1_441983_443503 or NZ_CP036532_1_684224_683724 or NZ_CP036532_1_918124_916592 | -
rxn05327_c0: Decanoyl-[acyl-carrier protein]:malonyl-CoA C-acyltransferase(decarboxylating, oxoacyl- and enoyl-reducing) | H+ + NADH + (2E)-Decenoyl-[acp] → NAD + Decanoyl-ACP | cytosol | 1.3.1.9 | NZ_CP036532_1_441983_443503 or NZ_CP036532_1_682438_681659 or NZ_CP036532_1_918124_916592 or NZ_CP036532_1_989057_988296 | -
rxn05348_c0: Decanoyl-[acyl-carrier protein]:malonyl-[acyl-carrier-protein] C-acyltransferase (decarboxylating) | H+ + Decanoyl-ACP + Malonyl-acyl-carrierprotein- → CO2 + 3-oxododecanoyl-acp + ACP | cytosol | 2.3.1.179, 2.3.1.41 | NZ_CP036532_1_1339208_1340461 or NZ_CP036532_1_139637_140842 or NZ_CP036532_1_1434014_1434982 or NZ_CP036532_1_2526525_2527781 or NZ_CP036532_1_441983_443503 or NZ_CP036532_1_683691_682477 or NZ_CP036532_1_918124_916592 | -
rxn05340_c0: (3R)-3-Hydroxydodecanoyl-[acyl-carrier-protein]:NADP+ oxidoreductase | NADP + D-3-Hydroxydodecanoyl-[acp] ⇌ H+ + NADPH + 3-oxododecanoyl-acp | cytosol | 1.1.1.100 | NZ_CP036532_1_1338063_1338797 or NZ_CP036532_1_441983_443503 or NZ_CP036532_1_918124_916592 | -
rxn05335_c0: (3R)-3-Hydroxypalmitoyl-[acyl-carrier-protein] hydro-lyase | HMA ⇌ H2O + (2E)-Tetradecenoyl-[acp] | cytosol | 4.2.1.59, 4.2.1.58, 4.2.1.60, 4.2.1.61 | NZ_CP036532_1_441983_443503 or NZ_CP036532_1_684224_683724 or NZ_CP036532_1_918124_916592 | -
rxn05323_c0: Tetradecanoyl-[acyl-carrier protein]:malonyl-CoA C-acyltransferase(decarboxylating, oxoacyl- and enoyl-reducing) | H+ + NADH + (2E)-Tetradecenoyl-[acp] → NAD + Myristoyl-ACP | cytosol | 1.3.1.9 | NZ_CP036532_1_441983_443503 or NZ_CP036532_1_682438_681659 or NZ_CP036532_1_918124_916592 or NZ_CP036532_1_989057_988296 | -
rxn05344_c0: Tetradecanoyl-[acyl-carrier protein]:malonyl-[acyl-carrier-protein] C-acyltransferase (decarboxylating) | H+ + Myristoyl-ACP + Malonyl-acyl-carrierprotein- → CO2 + 3-oxohexadecanoyl-acp + ACP | cytosol | 2.3.1.179, 2.3.1.41 | NZ_CP036532_1_1339208_1340461 or NZ_CP036532_1_139637_140842 or NZ_CP036532_1_1434014_1434982 or NZ_CP036532_1_2526525_2527781 or NZ_CP036532_1_441983_443503 or NZ_CP036532_1_683691_682477 or NZ_CP036532_1_918124_916592 | -
rxn05336_c0: (3R)-3-Hydroxypalmitoyl-[acyl-carrier-protein]:NADP+ oxidoreductase | NADP + R-3-hydroxypalmitoyl-acyl-carrierprotein- ⇌ H+ + NADPH + 3-oxohexadecanoyl-acp | cytosol | 1.1.1.100 | NZ_CP036532_1_1338063_1338797 or NZ_CP036532_1_441983_443503 or NZ_CP036532_1_918124_916592 | -
rxn05339_c0: (3R)-3-Hydroxybutanoyl-[acyl-carrier protein]:NADP+ oxidoreductase | NADP + (R)-3-Hydroxybutanoyl-[acyl-carrier protein] ⇌ H+ + NADPH + Acetoacetyl-ACP | cytosol | 1.1.1.100 | NZ_CP036532_1_1338063_1338797 or NZ_CP036532_1_441983_443503 or NZ_CP036532_1_918124_916592 | -
rxn05994_c0: acyl-[acyl-carrier-protein]:NAD+ oxidoreductase | H+ + NADH + trans-2,3-Dehydroacyl-[acyl-carrier protein] → NAD + Acyl-[acyl-carrier protein] | cytosol | 1.3.1.9 | NZ_CP036532_1_682438_681659 or NZ_CP036532_1_989057_988296 | -
rxn06698_c0: (3R)-3-Hydroxypalmitoyl-[acyl-carrier protein] hydro-lyase | R-3-hydroxypalmitoyl-acyl-carrierprotein- ⇌ H2O + 2-Hexadecenoyl-[acyl-carrier protein] | cytosol | 4.2.1.59, 4.2.1.58, 4.2.1.60, 4.2.1.61 | NZ_CP036532_1_684224_683724 | -
rxn07579_c0: rxn07579 | H+ + NADH + (2E)-Octadecenoyl-[acp] → NAD + Stearoyl-[acyl-carrier protein] | cytosol | 1.3.1.9 | NZ_CP036532_1_682438_681659 or NZ_CP036532_1_989057_988296 | -
rxn07997_c0: 3-oxoacyl-[acyl-carrier-protein] synthase (n-C12:1) | H+ + Malonyl-acyl-carrierprotein- + cis-dec-3-enoyl-[acyl-carrier protein] → CO2 + ACP + 3-oxo-cis-dodec-5-enoyl-[acyl-carrier protein] | cytosol | 2.3.1.179, 2.3.1.41 | NZ_CP036532_1_1339208_1340461 or NZ_CP036532_1_139637_140842 or NZ_CP036532_1_2526525_2527781 or NZ_CP036532_1_683691_682477 | -
rxn07987_c0: 3-oxoacyl-[acyl-carrier-protein] reductase (n-C12:1) | H+ + NADPH + 3-oxo-cis-dodec-5-enoyl-[acyl-carrier protein] ⇌ NADP + (R)-3-hydroxy-cis-dodec-5-enoyl-[acyl-carrier protein] | cytosol | 1.1.1.100 | NZ_CP036532_1_1338063_1338797 | -
rxn07976_c0: 3-hydroxyacyl-[acyl-carrier-protein] dehydratase (n-C12:1) | (R)-3-hydroxy-cis-dodec-5-enoyl-[acyl-carrier protein] → H2O + trans-3-cis-5-dodecenoyl-[acyl-carrier protein] | cytosol | 4.2.1.59, 4.2.1.58, 4.2.1.60, 4.2.1.61 | NZ_CP036532_1_684224_683724 | -
rxn08386_c0: enoyl-[acyl-carrier-protein] reductase (NADH) (n-C12:1) | H+ + NADH + trans-3-cis-5-dodecenoyl-[acyl-carrier protein] ⇌ NAD + cis-dodec-5-enoyl-[acyl-carrier protein] | cytosol | 1.3.1.9 | NZ_CP036532_1_682438_681659 or NZ_CP036532_1_989057_988296 | -
rxn07998_c0: 3-oxoacyl-[acyl-carrier-protein] synthase (n-C14:1) | H+ + Malonyl-acyl-carrierprotein- + cis-dodec-5-enoyl-[acyl-carrier protein] → CO2 + ACP + 3-oxo-cis-myristol-7-eoyl-[acyl-carrier protein] | cytosol | 2.3.1.179, 2.3.1.41 | NZ_CP036532_1_1339208_1340461 or NZ_CP036532_1_139637_140842 or NZ_CP036532_1_2526525_2527781 or NZ_CP036532_1_683691_682477 | -
rxn07989_c0: 3-oxoacyl-[acyl-carrier-protein] reductase (n-C14:1) | H+ + NADPH + 3-oxo-cis-myristol-7-eoyl-[acyl-carrier protein] ⇌ NADP + (R)-3-hydroxy-cis-myristol-7-eoyl-[acyl-carrier protein] | cytosol | 1.1.1.100 | NZ_CP036532_1_1338063_1338797 | -
rxn07977_c0: 3-hydroxyacyl-[acyl-carrier-protein] dehydratase (n-C14:1) | (R)-3-hydroxy-cis-myristol-7-eoyl-[acyl-carrier protein] → H2O + trans-3-cis-7-myristoleoyl-[acyl-carrier protein] | cytosol | 4.2.1.59, 4.2.1.58, 4.2.1.60, 4.2.1.61 | NZ_CP036532_1_684224_683724 | -
rxn08390_c0: enoyl-[acyl-carrier-protein] reductase (NADH) (n-C14:1) | H+ + NADH + trans-3-cis-7-myristoleoyl-[acyl-carrier protein] ⇌ NAD + Tetradecenoyl-ACP | cytosol | 1.3.1.9 | NZ_CP036532_1_682438_681659 or NZ_CP036532_1_989057_988296 | -
rxn08000_c0: 3-oxoacyl-[acyl-carrier-protein] synthase (n-C16:1) | H+ + Malonyl-acyl-carrierprotein- + Tetradecenoyl-ACP → CO2 + ACP + 3-oxo-cis-palm-9-eoyl-[acyl-carrier protein] | cytosol | 2.3.1.179, 2.3.1.41 | NZ_CP036532_1_1339208_1340461 or NZ_CP036532_1_139637_140842 or NZ_CP036532_1_2526525_2527781 or NZ_CP036532_1_683691_682477 | -
rxn07991_c0: 3-oxoacyl-[acyl-carrier-protein] reductase (n-C16:1) | H+ + NADPH + 3-oxo-cis-palm-9-eoyl-[acyl-carrier protein] ⇌ NADP + (R)-3-hydroxy-cis-palm-9-eoyl-[acyl-carrier protein] | cytosol | 1.1.1.100 | NZ_CP036532_1_1338063_1338797 | -
rxn07978_c0: 3-hydroxyacyl-[acyl-carrier-protein] dehydratase (n-C16:1) | (R)-3-hydroxy-cis-palm-9-eoyl-[acyl-carrier protein] → H2O + trans-3-cis-9-palmitoleoyl-[acyl-carrier protein] | cytosol | 4.2.1.59, 4.2.1.58, 4.2.1.60, 4.2.1.61 | NZ_CP036532_1_684224_683724 | -
rxn08394_c0: enoyl-[acyl-carrier-protein] reductase (NADH) (n-C16:1) | H+ + NADH + trans-3-cis-9-palmitoleoyl-[acyl-carrier protein] ⇌ NAD + Hexadecenoyl-ACP | cytosol | 1.3.1.9 | NZ_CP036532_1_682438_681659 or NZ_CP036532_1_989057_988296 | -
rxn08002_c0: 3-oxoacyl-[acyl-carrier-protein] synthase (n-C18:1) | H+ + Malonyl-acyl-carrierprotein- + Hexadecenoyl-ACP → CO2 + ACP + 3-oxo-cis-vacc-11-enoyl-[acyl-carrier protein] | cytosol | 2.3.1.179, 2.3.1.41 | NZ_CP036532_1_1339208_1340461 or NZ_CP036532_1_139637_140842 or NZ_CP036532_1_2526525_2527781 or NZ_CP036532_1_683691_682477 | -
rxn07993_c0: 3-oxoacyl-[acyl-carrier-protein] reductase (n-C18:1) | H+ + NADPH + 3-oxo-cis-vacc-11-enoyl-[acyl-carrier protein] ⇌ NADP + (R)-3-hydroxy-cis-vacc-11-enoyl-[acyl-carrier protein] | cytosol | 1.1.1.100 | NZ_CP036532_1_1338063_1338797 | -
rxn07980_c0: 3-hydroxyacyl-[acyl-carrier-protein] dehydratase (n-C18:1) | (R)-3-hydroxy-cis-vacc-11-enoyl-[acyl-carrier protein] → H2O + trans-3-cis-11-vacceoyl-[acyl-carrier protein] | cytosol | 4.2.1.59, 4.2.1.58, 4.2.1.60, 4.2.1.61 | NZ_CP036532_1_684224_683724 | -
rxn08398_c0: enoyl-[acyl-carrier-protein] reductase (NADH) (n-C18:1) | H+ + NADH + trans-3-cis-11-vacceoyl-[acyl-carrier protein] ⇌ NAD + Octadecenoyl-ACP | cytosol | 1.3.1.9 | NZ_CP036532_1_682438_681659 or NZ_CP036532_1_989057_988296 | -
rxn13667_c0: b-ketoacyl synthetase (Iso-C14:0) | 12 H+ + 8 NADPH + 4 Malonyl-acyl-carrierprotein- + Iso-C6:0 ACP → 4 H2O + 4 CO2 + 8 NADP + 4 ACP + Iso-C14:0 ACP | cytosol | 2.3.1.179, 2.3.1.41 | NZ_CP036532_1_1339208_1340461 or NZ_CP036532_1_139637_140842 or NZ_CP036532_1_2526525_2527781 or NZ_CP036532_1_683691_682477 | -
rxn13668_c0: b-ketoacyl synthetase (Iso-C15:0) | 12 H+ + 8 NADPH + 4 Malonyl-acyl-carrierprotein- + Iso-C7:0 ACP → 4 H2O + 4 CO2 + 8 NADP + 4 ACP + iso-C15:0 ACP | cytosol | 2.3.1.179, 2.3.1.41 | NZ_CP036532_1_1339208_1340461 or NZ_CP036532_1_139637_140842 or NZ_CP036532_1_2526525_2527781 or NZ_CP036532_1_683691_682477 | -
rxn13669_c0: b-ketoacyl synthetase (C15:0) | 15 H+ + 10 NADPH + 5 Malonyl-acyl-carrierprotein- + Fatty Acid (n-C5:0 ACP) → 5 H2O + 5 CO2 + 10 NADP + 5 ACP + pentadecanoyl-ACP (n-C15:0ACP) | cytosol | 2.3.1.179, 2.3.1.41 | NZ_CP036532_1_1339208_1340461 or NZ_CP036532_1_139637_140842 or NZ_CP036532_1_2526525_2527781 or NZ_CP036532_1_683691_682477 | -
rxn13671_c0: b-ketoacyl synthetase (Iso-C16:0) | 15 H+ + 10 NADPH + 5 Malonyl-acyl-carrierprotein- + Iso-C6:0 ACP → 5 H2O + 5 CO2 + 10 NADP + 5 ACP + Iso-C16:0 ACP | cytosol | 2.3.1.179, 2.3.1.41 | NZ_CP036532_1_1339208_1340461 or NZ_CP036532_1_139637_140842 or NZ_CP036532_1_2526525_2527781 or NZ_CP036532_1_683691_682477 | -
rxn13673_c0: b-ketoacyl synthetase (C17:0) | 18 H+ + 12 NADPH + 6 Malonyl-acyl-carrierprotein- + Fatty Acid (n-C5:0 ACP) → 6 H2O + 6 CO2 + 12 NADP + 6 ACP + heptadecanoyl-ACP (n-C17:0ACP) | cytosol | 2.3.1.179, 2.3.1.41 | NZ_CP036532_1_1339208_1340461 or NZ_CP036532_1_139637_140842 or NZ_CP036532_1_2526525_2527781 or NZ_CP036532_1_683691_682477 | -
rxn27984_c0: MALONYL-ACPDECARBOX-RXN | H+ + Malonyl-acyl-carrierprotein- → CO2 + Acetyl-ACP | cytosol | 2.3.1.179, 2.3.1.41 | NZ_CP036532_1_1339208_1340461 or NZ_CP036532_1_139637_140842 or NZ_CP036532_1_2526525_2527781 or NZ_CP036532_1_683691_682477 | -
rxn05347_c0: Acyl-[acyl-carrier-protein]:malonyl-[acyl-carrier-protein] C-acyltransferase (decarboxylating) | H+ + Malonyl-acyl-carrierprotein- + Acetyl-ACP → CO2 + Acetoacetyl-ACP + ACP | cytosol | 2.3.1.179, 2.3.1.41 | NZ_CP036532_1_1339208_1340461 or NZ_CP036532_1_139637_140842 or NZ_CP036532_1_1434014_1434982 or NZ_CP036532_1_2526525_2527781 or NZ_CP036532_1_441983_443503 or NZ_CP036532_1_683691_682477 or NZ_CP036532_1_918124_916592 | -